Organism: Galdieria sulphuraria
Source: MapMan bin assignment (Mercator4 X4, Ensembl Plants 39)

Genes assigned to this bin (1):
- Gasu_10520 (hypothetical protein)

MapMan bin: Cytoskeleton > actin and tubulin folding > post-CCT Tubulin folding pathway > TFC tubulin folding cofactors > TFC-A cofactor
Identifier: 20.3.3.1.1
Parent bin: Cytoskeleton > actin and tubulin folding > post-CCT Tubulin folding pathway > TFC tubulin folding cofactors
